Teichoic acid biosynthesis in Pediococcus argentinicus

Class: Cell wall biogenesis. Proteins placed by automatic annotation (unreviewed entries).

Member: N-acetylglucosaminyldiphosphoundecaprenol N-acetyl-beta-D-mannosaminyltransferase (EC 2.4.1.187). Genes: IV88_GL001333 (A0A0R2NGR3)
  UDP-N-acetyl-alpha-D-mannosamine + N-acetyl-alpha-D-glucosaminyl-di-trans,octa-cis-undecaprenyl diphosphate = N-acetyl-beta-D-mannosaminyl-(1->4)-N-acetyl-alpha-D-glucosaminyl di-trans,octa-cis-undecaprenyl diphosphate + UDP + H(+) [RHEA:16053]
